Predicted complex ARHGDIA-IDH1
Organism: Homo sapiens
Complex Portal accession: CPX-13916

Components:
1. IDH1 (Isocitrate dehydrogenase [NADP] cytoplasmic, UniProt O75874)
2. ARHGDIA (Rho GDP-dissociation inhibitor 1, UniProt P52565)

hu.MAP: huMAP3_00561.1
Evidence: machine learning method evidence used in automatic assertion (ECO:0008004)